Riboflavin biosynthesis in Sediminibacillus albus

Class: Cofactor biosynthesis. Proteins placed by automatic annotation (unreviewed entries).

Sub-pathway: 2-hydroxy-3-oxobutyl phosphate from D-ribulose 5-phosphate
Step 1 of 1: 3,4-dihydroxy-2-butanone-4-phosphate synthase (EC 4.1.99.12); GTP cyclohydrolase II (EC 3.5.4.25). Genes: ribBA (SAMN05216243_2682, A0A1G9ATC4)
  D-ribulose 5-phosphate = (2S)-2-hydroxy-3-oxobutyl phosphate + formate + H(+) [RHEA:18457]
  GTP + 4 H2O = 2,5-diamino-6-hydroxy-4-(5-phosphoribosylamino)-pyrimidine + formate + 2 phosphate + 3 H(+) [RHEA:23704]

Sub-pathway: 5-amino-6-(D-ribitylamino)uracil from GTP
Step 2 of 4: diaminohydroxyphosphoribosylaminopyrimidine deaminase (EC 3.5.4.26); 5-amino-6-(5-phosphoribosylamino)uracil reductase (EC 1.1.1.193). Genes: SAMN05216243_2680 (A0A1G9AT97)
  2,5-diamino-6-hydroxy-4-(5-phosphoribosylamino)-pyrimidine + H2O + H(+) = 5-amino-6-(5-phospho-D-ribosylamino)uracil + NH4(+) [RHEA:21868]
  5-amino-6-(5-phospho-D-ribitylamino)uracil + NADP(+) = 5-amino-6-(5-phospho-D-ribosylamino)uracil + NADPH + H(+) [RHEA:17845]

Sub-pathway: riboflavin from 2-hydroxy-3-oxobutyl phosphate and 5-amino-6-(D-ribitylamino)uracil
Step 1 of 2: 6,7-dimethyl-8-ribityllumazine synthase (EC 2.5.1.78). Genes: ribH (SAMN05216243_2683, A0A1G9ATD6)
  (2S)-2-hydroxy-3-oxobutyl phosphate + 5-amino-6-(D-ribitylamino)uracil = 6,7-dimethyl-8-(1-D-ribityl)lumazine + phosphate + 2 H2O + H(+) [RHEA:26152]
